Phenazine biosynthesis - Cellulomonas wangleii
KEGG pathway cwan00405
Organism: Cellulomonas wangleii (Prokaryotes > Bacteria > Actinomycetota > Cellulomonas)
Derived from the reference map by orthology, which does not show that the pathway is active here.
Class: Metabolism > Biosynthesis of other secondary metabolites

Reactions
* 5-Methylphenazine-1-carboxylate => Pyocyanine. 5-Methylphenazine-1-carboxylate + NADH + Oxygen <=> Pyocyanine + NAD+ + CO2 + H2O (R11346, EC 1.14.13.218). Catalysed by 5-methylphenazine-1-carboxylate 1-monooxygenase: KG103_01690.
* Chorismate => Anthranilate. Chorismate + L-Glutamine <=> Anthranilate + Pyruvate + L-Glutamate (R00986, EC 4.1.3.27). Catalysed by anthranilate synthase component I: KG103_10120.
* Phenazine-1-carboxylate => 1-Hydroxyphenazine. Phenazine-1-carboxylate + NADH + Oxygen + H+ <=> 1-Hydroxyphenazine + NAD+ + CO2 + H2O (R11578, EC 1.14.13.218). Catalysed by 5-methylphenazine-1-carboxylate 1-monooxygenase: KG103_01690.
